A KEGG organism pathway
Organism: Puma concolor (puma) (Eukaryotes > Animals > Mammals > Carnivora)
Projected from a reference pathway through KEGG orthologs, so not all of it need apply to this organism.

Reaction sequence 1 (genes listed for only part of it):
Step 1: 4-Hydroxybenzoate + all-trans-Polyprenyl diphosphate => 4-Hydroxy-3-polyprenylbenzoate. all-trans-Polyprenyl diphosphate + 4-Hydroxybenzoate <=> 4-Hydroxy-3-polyprenylbenzoate + Diphosphate (R05000, EC 2.5.1.39). Catalysed by 4-hydroxybenzoate polyprenyltransferase: COQ2 (112858245).
Step 2: 4-Hydroxy-3-polyprenylbenzoate => 3,4-Dihydroxy-5-polyprenylbenzoate. 4-Hydroxy-3-polyprenylbenzoate + 2 Reduced [2Fe-2S] ferredoxin + Oxygen + 2 H+ <=> 3,4-Dihydroxy-5-polyprenylbenzoate + 2 Oxidized [2Fe-2S] ferredoxin + H2O (R08770, EC 1.14.15.45). Catalysed by 4-hydroxy-3-polyprenylbenzoate 5-hydroxylase / 2-methoxy-6-polyprenylphenol 4-hydroxylase: COQ6 (112856010).
Step 3: 3,4-Dihydroxy-5-polyprenylbenzoate => 3-Methoxy-4-hydroxy-5-polyprenylbenzoate. 3,4-Dihydroxy-5-polyprenylbenzoate + S-Adenosyl-L-methionine <=> 3-Methoxy-4-hydroxy-5-polyprenylbenzoate + S-Adenosyl-L-homocysteine (R08771, EC 2.1.1.114). Catalysed by polyprenyldihydroxybenzoate methyltransferase / 3-demethylubiquinol 3-O-methyltransferase: COQ3 (112862521).
Step 4: 3-Methoxy-4-hydroxy-5-polyprenylbenzoate => 2-Polyprenyl-6-methoxyphenol. 3-Methoxy-4-hydroxy-5-polyprenylbenzoate <=> 2-Polyprenyl-6-methoxyphenol + CO2 (R08772, EC 4.1.1.130). Catalysed by 4-hydroxy-3-methoxy-5-polyprenylbenzoate decarboxylase: COQ4 (112850111).
Step 5: 2-Polyprenyl-6-methoxyphenol => 2-Methoxy-6-all-trans-polyprenyl-1,4-benzoquinol. 2-Polyprenyl-6-methoxyphenol + 2 Reduced [2Fe-2S] ferredoxin + Oxygen + 2 H+ <=> 2-Methoxy-6-all-trans-polyprenyl-1,4-benzoquinol + 2 Oxidized [2Fe-2S] ferredoxin + H2O (R13426, EC 1.14.15.46). Catalysed by 4-hydroxy-3-polyprenylbenzoate 5-hydroxylase / 2-methoxy-6-polyprenylphenol 4-hydroxylase: COQ6.
Step 6: 2-Methoxy-6-all-trans-polyprenyl-1,4-benzoquinol => 5-Methoxy-2-methyl-3-(all-trans-polyprenyl)benzene-1,4-diol. S-Adenosyl-L-methionine + 2-Methoxy-6-all-trans-polyprenyl-1,4-benzoquinol <=> S-Adenosyl-L-homocysteine + 5-Methoxy-2-methyl-3-(all-trans-polyprenyl)benzene-1,4-diol (R09737, EC 2.1.1.201). Catalysed by 2-methoxy-6-polyprenyl-1,4-benzoquinol methylase: COQ5 (112870292).
Step 7: 5-Methoxy-2-methyl-3-(all-trans-polyprenyl)benzene-1,4-diol <=> 2-Polyprenyl-3-methyl-6-methoxy-1,4-benzoquinone. Reaction R13456. No gene is listed for this step.
Step 8: 2-Polyprenyl-3-methyl-6-methoxy-1,4-benzoquinone => 2-Polyprenyl-3-methyl-5-hydroxy-6-methoxy-1,4-benzoquinone. 2-Polyprenyl-3-methyl-6-methoxy-1,4-benzoquinone + NADH + Oxygen <=> 2-Polyprenyl-3-methyl-5-hydroxy-6-methoxy-1,4-benzoquinone + NAD+ + H2O (R13408, EC 1.14.13.253). Catalysed by 3-demethoxyubiquinone 3-hydroxylase (NADH): COQ7 (112853327).
Step 9: 2-Polyprenyl-3-methyl-5-hydroxy-6-methoxy-1,4-benzoquinone <=> Ubiquinone. 2-Polyprenyl-3-methyl-5-hydroxy-6-methoxy-1,4-benzoquinone + S-Adenosyl-L-methionine <=> Ubiquinone + S-Adenosyl-L-homocysteine (R08781, EC 2.1.1.64). Catalysed by polyprenyldihydroxybenzoate methyltransferase / 3-demethylubiquinol 3-O-methyltransferase: COQ3.

Further reactions:
  5-Methoxy-2-methyl-3-(all-trans-polyprenyl)benzene-1,4-diol => 3-Demethylubiquinol. 5-Methoxy-2-methyl-3-(all-trans-polyprenyl)benzene-1,4-diol + Reduced acceptor + Oxygen <=> 3-Demethylubiquinol + Acceptor + H2O (R12067, EC 1.14.99.60). Catalysed by 3-demethoxyubiquinol 3-hydroxylase: COQ7.
  Phylloquinol => Vitamin K1 epoxide. Gla protein + Vitamin K1 epoxide + H2O <=> Gla protein precursor + Phylloquinol + CO2 + Oxygen (R05144, EC 4.1.1.90). Catalysed by vitamin K-dependent gamma-carboxylase: GGCX (112868883).
  Vitamin K1 epoxide => Phylloquinone. Phylloquinone + Oxidized dithiothreitol + H2O <=> Vitamin K1 epoxide + Dithiothreitol (R03511, EC 1.17.4.4). Catalysed by vitamin-K-epoxide reductase (warfarin-sensitive): VKORC1 (112857064), VKORC1L1 (112859869).
  Phylloquinone => Phylloquinol. Phylloquinone + NADH + H+ <=> Phylloquinol + NAD+ (R03816, EC 1.6.5.2). Catalysed by NAD(P)H dehydrogenase (quinone): NQO1 (112857380).
  Links 2-Polyprenyl-3-methyl-6-methoxy-1,4-benzoquinone and 2-Polyprenyl-3-methyl-5-hydroxy-6-methoxy-1,4-benzoquinone. 2-Polyprenyl-3-methyl-6-methoxy-1,4-benzoquinone + Reduced acceptor + Oxygen <=> 2-Polyprenyl-3-methyl-5-hydroxy-6-methoxy-1,4-benzoquinone + Acceptor + H2O (R08775, EC 1.14.13.-). Catalysed by 3-demethoxyubiquinol 3-hydroxylase: COQ7.
  Menaquinol => 2,3-Epoxymenaquinone. 2,3-Epoxymenaquinone + Gla protein + H2O <=> Menaquinol + Gla protein precursor + CO2 + Oxygen (R09991, EC 4.1.1.90). Catalysed by vitamin K-dependent gamma-carboxylase: GGCX.
  2,3-Epoxymenaquinone => Menaquinone. 2,3-Epoxymenaquinone + Dithiothreitol <=> Menaquinone + Oxidized dithiothreitol + H2O (R09992, EC 1.17.4.4). Catalysed by vitamin-K-epoxide reductase (warfarin-sensitive): VKORC1, VKORC1L1.
  Menaquinone => Menaquinol. Menaquinone + H+ + NADH <=> Menaquinol + NAD+ (R02964, EC 1.6.5.2). Catalysed by NAD(P)H dehydrogenase (quinone): NQO1.
  L-Tyrosine => 3-(4-Hydroxyphenyl)pyruvate. L-Tyrosine + 2-Oxoglutarate <=> 3-(4-Hydroxyphenyl)pyruvate + L-Glutamate (R00734, EC 2.6.1.5). Catalysed by tyrosine aminotransferase: TAT (112857410).
  3-(4-Hydroxyphenyl)pyruvate => Homogentisate. 3-(4-Hydroxyphenyl)pyruvate + Oxygen <=> Homogentisate + CO2 (R02521, EC 1.13.11.27). Catalysed by 4-hydroxyphenylpyruvate dioxygenase: HPD (112870243).
  2-Hexaprenyl-3-methyl-5-hydroxy-6-methoxy-1,4-benzoquinone => Ubiquinone. 2-Hexaprenyl-3-methyl-5-hydroxy-6-methoxy-1,4-benzoquinone + S-Adenosyl-L-methionine <=> Ubiquinone-6 + S-Adenosyl-L-homocysteine (R02175, EC 2.1.1.64). Catalysed by polyprenyldihydroxybenzoate methyltransferase / 3-demethylubiquinol 3-O-methyltransferase: COQ3.
  S-Adenosyl-L-methionine + 3-Demethylubiquinone-9 <=> S-Adenosyl-L-homocysteine + Ubiquinone-9 (R07235, EC 2.1.1.64). Catalysed by polyprenyldihydroxybenzoate methyltransferase / 3-demethylubiquinol 3-O-methyltransferase: COQ3.
  2-Polyprenyl-6-methoxyphenol + Oxygen <=> 2-Polyprenyl-6-methoxy-1,4-benzoquinone + H2O (R08773, EC 1.14.13.-). Catalysed by 4-hydroxy-3-polyprenylbenzoate 5-hydroxylase / 2-methoxy-6-polyprenylphenol 4-hydroxylase: COQ6.
  2-Polyprenyl-6-methoxy-1,4-benzoquinone + S-Adenosyl-L-methionine <=> 2-Polyprenyl-3-methyl-6-methoxy-1,4-benzoquinone + S-Adenosyl-L-homocysteine (R08774). Catalysed by 2-methoxy-6-polyprenyl-1,4-benzoquinol methylase: COQ5.

Name of this pathway: Ubiquinone and other terpenoid-quinone biosynthesis - Puma concolor (puma)
KEGG pathway pcoo00130
Class: Metabolism > Metabolism of cofactors and vitamins

Modules complete in this genome:
  Ubiquinone biosynthesis, eukaryotes, 4-hydroxybenzoate + polyprenyl-PP => ubiquinone (M00128)
